Organism: Ophiocordyceps camponoti-rufipedis. Proteins placed by automatic annotation (unreviewed entries).

Sub-pathway: S-adenosyl-L-methionine from L-methionine
Step 1 of 1: methionine adenosyltransferase (EC 2.5.1.6). Genes: CDD80_2916 (A0A2C5ZKY5)
  L-methionine + ATP + H2O = S-adenosyl-L-methionine + phosphate + diphosphate [RHEA:21080]

Not placed at a step:
Other members. Genes: CDD80_7205 (A0A2C5YH58)

Pathway: S-adenosyl-L-methionine biosynthesis (amino-acid biosynthesis) in Ophiocordyceps camponoti-rufipedis.
